Metabolic network seed_Seed169963_1 of Listeria monocytogenes serovar 1/2a (strain ATCC BAA-679 / EGD-e): one group of reactions.

- ATP:L-glutamate 5-phosphotransferase (rxn00179): ADP + L-glutamyl 5-phosphate <=> ATP + L-glutamate [cytoplasm]. Genes: peg.1252
- ATP:(R)-glycerate 3-phosphotransferase (rxn01102): ADP + H(+) + (2R)-3-phosphoglycerate <=> (R)-glycerate + ATP [cytoplasm]. Genes: peg.2725 or peg.2821
- ATP:4-methyl-5-(2-hydroxyethyl)-thiazole 2-phosphotransferase (rxn03075): ADP + H(+) + 4-methyl-5-(2-phosphooxyethyl)-thiazole <=> ATP + 5-(2-hydroxyethyl)-4-methylthiazole [cytoplasm]. Genes: peg.313
- ATP:L-homoserine O-phosphotransferase (rxn01300): ADP + O-phospho-L-homoserine + H(+) <=> ATP + L-homoserine [cytoplasm]. Genes: peg.2535
- ATP:NAD+ 2'-phosphotransferase (rxn00077): ADP + NADP(+) + H(+) <=> NAD(+) + ATP [cytoplasm]. Genes: peg.960
- NAD kinase (dTTP) (rxn10060): NAD(+) + dTTP <=> NADP(+) + dTDP + H(+) [cytoplasm]. Genes: peg.960
- ATP:dTDP phosphotransferase (rxn01512): ADP + dTTP <=> ATP + dTDP [cytoplasm]. Genes: peg.1920
- ATP:dUDP phosphotransferase (rxn01678): ADP + dUTP <=> ATP + dUDP [cytoplasm]. Genes: peg.1920
- ATP:dCDP phosphotransferase (rxn01673): ADP + dCTP <=> ATP + dCDP [cytoplasm]. Genes: peg.1920
- ATP:dADP phosphotransferase (rxn00839): ADP + dATP <=> ATP + dADP [cytoplasm]. Genes: peg.1920
- ATP:4-amino-2-methyl-5-phosphomethylpyrimidine phosphotransferase (rxn03108): 4-amino-2-methyl-5-(diphosphooxymethyl)pyrimidine + ADP <=> 4-amino-2-methyl-5-(phosphooxymethyl)pyrimidine + ATP [cytoplasm]. Genes: peg.314 or peg.656
- ATP:pantothenate 4'-phosphotransferase (rxn12510): ADP + H(+) + (R)-4'-phosphopantothenate <=> ATP + (R)-pantothenate [cytoplasm]. Genes: peg.219 or peg.915
- ATP:pyruvate,phosphate phosphotransferase (rxn00151): diphosphate + AMP + H(+) + phosphoenolpyruvate <=> ATP + pyruvate + phosphate [cytoplasm]. Genes: peg.1859
- ATP:pyruvate 2-O-phosphotransferase (rxn00148): ADP + H(+) + phosphoenolpyruvate <=> ATP + pyruvate [cytoplasm]. Genes: peg.1562
- ATP:shikimate 3-phosphotransferase (rxn01739): ADP + 3-phosphoshikimate + H(+) <=> ATP + shikimate [cytoplasm]. Genes: peg.1741
- ATP:thymidine 5'-phosphotransferase (rxn01143): ADP + H(+) + dTMP <=> ATP + thymidine [cytoplasm]. Genes: peg.2534
- ATP:thiamine diphosphotransferase (rxn00440): AMP + H(+) + thiamine diphosphate <=> ATP + thiamine [cytoplasm]. Genes: peg.1809
- ATP:dUMP phosphotransferase (rxn01517): ADP + dUDP <=> ATP + dUMP [cytoplasm]. Genes: peg.1305
- ATP:D-fructose 6-phosphotransferase (rxn00547): beta-D-fructose 6-phosphate + ADP + H(+) <=> D-fructose + ATP [cytoplasm]. Genes: peg.807
- ATP:beta-D-glucose 6-phosphotransferase (rxn01169): beta-D-glucose 6-phosphate + ADP + H(+) <=> beta-D-glucose + ATP [cytoplasm]. Genes: peg.1331
- diacylglycerol kinase (n-C14:0) (rxn08295): ADP + 1,2-ditetradecanoyl-sn-glycerol 3-phosphate <=> ATP + 1,2 ditetradecanoylglycerol [cytoplasm]. Genes: peg.1456
- diacylglycerol kinase (n-C16:0) (rxn08297): ADP + 1,2-dihexadecanoyl-sn-glycerol 3-phosphate <=> ATP + 1,2-dihexadecanoyl-sn-glycerol [cytoplasm]. Genes: peg.1456
- diacylglycerol kinase (n-C18:0) (rxn08299): ADP + 1,2-dioctadecanoyl-sn-glycerol 3-phosphate <=> ATP + 1,2-dioctadecanoylglycerol [cytoplasm]. Genes: peg.1456
- Phosphatidylglycerol synthase (n-C14:0) (rxn09109): CMP + Phosphatidylglycerophosphate (ditetradecanoyl, n-C14:0) <=> sn-glycerol 3-phosphate + CDP-1,2-ditetradecanoylglycerol [cytoplasm]. Genes: peg.1388
- Phosphatidylglycerol synthase (n-C14:1) (rxn09110): CMP + Phosphatidylglycerophosphate (ditetradec-7-enoyl, n-C14:1) <=> sn-glycerol 3-phosphate + CDP-1,2-ditetradec-7-enoylglycerol [cytoplasm]. Genes: peg.1388
- Phosphatidylglycerol synthase (n-C18:1) (rxn09114): CMP + Phosphatidylglycerophosphate (dioctadec-11-enoyl, n-C18:1) <=> sn-glycerol 3-phosphate + CDP-1,2-dioctadec-11-enoylglycerol [cytoplasm]. Genes: peg.1388
- CDP-glycerol:poly(glycerophosphate) glycerophosphotransferase (rxn10192): 45 CMP + Prenol-45n teichoic acid <=> N-acetyl-beta-D-mannosaminyl-(1->4)-N-acetyl-alpha-D-glucosaminyl di-trans,octa-cis-undecaprenyl diphosphate + 45 CDP-glycerol [cytoplasm]. Genes: peg.1080
- isoheptadecanoyl-phosphatidate cytidylyltransferase (rxn10220): CTP + 1,2-diisoheptadecanoyl-sn-glycerol 3-phosphate <=> diphosphate + CDP-1,2-diisoheptadecanoylglycerol [cytoplasm]. Genes: peg.1308
- anteisoheptadecanoyl-phosphatidate cytidylyltransferase (rxn10221): CTP + 1,2-dianteisoheptadecanoyl-sn-glycerol 3-phosphate <=> diphosphate + CDP-1,2-dianteisoheptadecanoylglycerol [cytoplasm]. Genes: peg.1308
- isotetradecanoyl-phosphatidate cytidylyltransferase (rxn10222): CTP + 1,2-diisotetradecanoyl-sn-glycerol 3-phosphate <=> diphosphate + CDP-1,2-diisotetradecanoylglycerol [cytoplasm]. Genes: peg.1308
- isopentadecanoyl-phosphatidate cytidylyltransferase (rxn10223): CTP + 1,2-diisopentadecanoyl-sn-glycerol 3-phosphate <=> diphosphate + CDP-1,2-diisopentadecanoylglycerol [cytoplasm]. Genes: peg.1308
- anteisopentadecanoyl-phosphatidate cytidylyltransferase (rxn10224): CTP + 1,2-dianteisopentadecanoyl-sn-glycerol 3-phosphate <=> diphosphate + CDP-1,2-dianteisopentadecanoylglycerol [cytoplasm]. Genes: peg.1308
- isohexadecanoyl-phosphatidate cytidylyltransferase (rxn10225): CTP + 1,2-diisohexadecanoyl-sn-glycerol 3-phosphate <=> diphosphate + CDP-1,2-diisohexadecanoylglycerol [cytoplasm]. Genes: peg.1308
- isoheptadecanoyl-Diacylglycerol kinase (rxn10253): ADP + 1,2-diisoheptadecanoyl-sn-glycerol 3-phosphate <=> ATP + 1,2-Diisoheptadecanoyl-sn-glycerol [cytoplasm]. Genes: peg.1456
- anteisoheptadecanoyl-Diacylglycerol kinase (rxn10254): ADP + 1,2-dianteisoheptadecanoyl-sn-glycerol 3-phosphate <=> ATP + 1,2-Dianteisoheptadecanoyl-sn-glycerol [cytoplasm]. Genes: peg.1456
- isotetradecanoyl-Diacylglycerol kinase (rxn10255): ADP + 1,2-diisotetradecanoyl-sn-glycerol 3-phosphate <=> ATP + 1,2-Diisotetradecanoyl-sn-glycerol [cytoplasm]. Genes: peg.1456
- isopentadecanoyl-Diacylglycerol kinase (rxn10256): ADP + 1,2-diisopentadecanoyl-sn-glycerol 3-phosphate <=> ATP + 1,2-Diisopentadecanoyl-sn-glycerol [cytoplasm]. Genes: peg.1456
- anteisopentadecanoyl-Diacylglycerol kinase (rxn10257): ADP + 1,2-dianteisopentadecanoyl-sn-glycerol 3-phosphate <=> ATP + 1,2-Dianteisopentadecanoyl-sn-glycerol [cytoplasm]. Genes: peg.1456
- isohexadecanoyl-Diacylglycerol kinase (rxn10258): ADP + 1,2-diisohexadecanoyl-sn-glycerol 3-phosphate <=> ATP + 1,2-Diisohexadecanoyl-sn-glycerol [cytoplasm]. Genes: peg.1456
- isoheptadecanoyl-CDPdiacylglycerol:sn-glycerol-3-phosphate 3-phosphatidyltransferase (rxn10259): CMP + Diisoheptadecanoylphosphatidylglycerophosphate <=> sn-glycerol 3-phosphate + CDP-1,2-diisoheptadecanoylglycerol [cytoplasm]. Genes: peg.1388
- anteisoheptadecanoyl-CDPdiacylglycerol:sn-glycerol-3-phosphate 3-phosphatidyltransferase (rxn10260): CMP + Dianteisoheptadecanoylphosphatidylglycerophosphate <=> sn-glycerol 3-phosphate + CDP-1,2-dianteisoheptadecanoylglycerol [cytoplasm]. Genes: peg.1388
- isotetradecanoyl-CDPdiacylglycerol:sn-glycerol-3-phosphate 3-phosphatidyltransferase (rxn10261): CMP + Diisotetradecanoylphosphatidylglycerophosphate <=> sn-glycerol 3-phosphate + CDP-1,2-diisotetradecanoylglycerol [cytoplasm]. Genes: peg.1388
- isopentadecanoyl-CDPdiacylglycerol:sn-glycerol-3-phosphate 3-phosphatidyltransferase (rxn10262): CMP + Diisopentadecanoylphosphatidylglycerophosphate <=> sn-glycerol 3-phosphate + CDP-1,2-diisopentadecanoylglycerol [cytoplasm]. Genes: peg.1388
- anteisopentadecanoyl-CDPdiacylglycerol:sn-glycerol-3-phosphate 3-phosphatidyltransferase (rxn10263): CMP + Dianteisopentadecanoylphosphatidylglycerophosphate <=> sn-glycerol 3-phosphate + CDP-1,2-dianteisopentadecanoylglycerol [cytoplasm]. Genes: peg.1388
- isohexadecanoyl-CDPdiacylglycerol:sn-glycerol-3-phosphate 3-phosphatidyltransferase (rxn10264): CMP + Diisohexadecanoylphosphatidylglycerophosphate <=> sn-glycerol 3-phosphate + CDP-1,2-diisohexadecanoylglycerol [cytoplasm]. Genes: peg.1388
- stearoyl-lipoteichoic acid synthesis (n=24), linked, unsubstituted (rxn10291): 24 CMP + Stearoyllipoteichoic acid (n=24), linked, unsubstituted <=> Diglucosyl-1,2 distearoylglycerol + 24 CDP-glycerol [cytoplasm]
- isoheptadecanoyl-lipoteichoic acid synthesis (n=24), linked, unsubstituted (rxn10292): 24 CMP + Isoheptadecanoyllipoteichoic acid (n=24), linked, unsubstituted <=> Diglucosyl-1,2 diisoheptadecanoylglycerol + 24 CDP-glycerol [cytoplasm]
- anteisoheptadecanoyl-lipoteichoic acid synthesis (n=24), linked, unsubstituted (rxn10293): 24 CMP + Anteisoheptadecanoyllipoteichoic acid (n=24), linked, unsubstituted <=> Diglucosyl-1,2 dianteisoheptadecanoylglycerol + 24 CDP-glycerol [cytoplasm]
- palmitoyl-lipoteichoic acid synthesis (n=24), linked, N-acetylglucosamine substituted (rxn10307): 24 UDP + Palmitoyllipoteichoic acid (n=24), linked, N-acetyl-D-glucosamine <=> 24 UDP-N-acetyl-alpha-D-glucosamine + Palmitoyllipoteichoic acid (n=24), linked, unsubstituted [cytoplasm]. Genes: peg.951 or peg.2509
- myristoyl-lipoteichoic acid synthesis (n=24), linked, N-acetylglucosamine substituted (rxn10308): 24 UDP + Myristoyllipoteichoic acid (n=24), linked, N-acetyl-D-glucosamine <=> 24 UDP-N-acetyl-alpha-D-glucosamine + Myristoyllipoteichoic acid (n=24), linked, unsubstituted [cytoplasm]. Genes: peg.951 or peg.2509
- stearoyl-lipoteichoic acid synthesis (n=24), linked, N-acetylglucosamine substituted (rxn10309): 24 UDP + Stearoyllipoteichoic acid (n=24), linked, N-acetyl-D-glucosamine <=> 24 UDP-N-acetyl-alpha-D-glucosamine + Stearoyllipoteichoic acid (n=24), linked, unsubstituted [cytoplasm]. Genes: peg.951 or peg.2509
- isoheptadecanoyl-lipoteichoic acid synthesis (n=24), linked, N-acetylglucosamine substituted (rxn10310): 24 UDP + Isoheptadecanoyllipoteichoic acid (n=24), linked, N-acetyl-D-glucosamine <=> 24 UDP-N-acetyl-alpha-D-glucosamine + Isoheptadecanoyllipoteichoic acid (n=24), linked, unsubstituted [cytoplasm]. Genes: peg.951 or peg.2509
- anteisoheptadecanoyl-lipoteichoic acid synthesis (n=24), linked, N-acetylglucosamine substituted (rxn10311): 24 UDP + Anteisoheptadecanoyllipoteichoic acid (n=24), linked, N-acetyl-D-glucosamine <=> 24 UDP-N-acetyl-alpha-D-glucosamine + Anteisoheptadecanoyllipoteichoic acid (n=24), linked, unsubstituted [cytoplasm]. Genes: peg.951 or peg.2509
- isotetradecanoyl-lipoteichoic acid synthesis (n=24), linked, N-acetylglucosamine substituted (rxn10312): 24 UDP + Isotetradecanoyllipoteichoic acid (n=24), linked, N-acetyl-D-glucosamine <=> 24 UDP-N-acetyl-alpha-D-glucosamine + Isotetradecanoyllipoteichoic acid (n=24), linked, unsubstituted [cytoplasm]. Genes: peg.951 or peg.2509
- isopentadecanoyl-lipoteichoic acid synthesis (n=24), linked, N-acetylglucosamine substituted (rxn10313): 24 UDP + Isopentadecanoyllipoteichoic acid (n=24), linked, N-acetyl-D-glucosamine <=> 24 UDP-N-acetyl-alpha-D-glucosamine + Isopentadecanoyllipoteichoic acid (n=24), linked, unsubstituted [cytoplasm]. Genes: peg.951 or peg.2509
- anteisopentadecanoyl-lipoteichoic acid synthesis (n=24), linked, N-acetylglucosamine substituted (rxn10314): 24 UDP + Anteisopentadecanoyllipoteichoic acid (n=24), linked, N-acetyl-D-glucosamine <=> 24 UDP-N-acetyl-alpha-D-glucosamine + Anteisopentadecanoyllipoteichoic acid (n=24), linked, unsubstituted [cytoplasm]. Genes: peg.951 or peg.2509
- isohexadecanoyl-lipoteichoic acid synthesis (n=24), linked, N-acetylglucosamine substituted (rxn10315): 24 UDP + Isohexadecanoyllipoteichoic acid (n=24), linked, N-acetyl-D-glucosamine <=> 24 UDP-N-acetyl-alpha-D-glucosamine + Isohexadecanoyllipoteichoic acid (n=24), linked, unsubstituted [cytoplasm]. Genes: peg.951 or peg.2509
- ATP:2-amino-4-hydroxy-6-hydroxymethyl-7,8-dihydropteridine 6'-pyrophosphotransferase (rxn02503): AMP + H(+) + (7,8-dihydropterin-6-yl)methyl diphosphate <=> ATP + 6-hydroxymethyl-7,8-dihydropterin [cytoplasm]. Genes: peg.224
- ATP:(R)-mevalonate 5-phosphotransferase (rxn01607): ADP + H(+) + (R)-5-phosphomevalonate <=> (R)-mevalonate + ATP [cytoplasm]. Genes: peg.10
- UDP-N-acetylmuramoyl-L-alanyl-gamma-D-glutamyl-meso-2,6-diaminopimeloyl-D-alanyl-D-alanine:undecaprenyl-phosphate phospho-N-acetylmuramoyl-pentapeptide-transferase (rxn03904): UMP + di-trans,octa-cis-undecaprenyl diphospho-N-acetyl-alpha-D-muramoyl-L-alanyl-D-glutamyl-meso-2,6-diaminopimeloyl-D-alanyl-D-alanine <=> all-trans-undecaprenyl phosphate + UDP-N-acetylmuramoyl-L-alanyl-D-glutamyl-6-carboxy-L-lysyl-D-alanyl- D-alanine [cytoplasm]. Genes: peg.2028
- ATP:Sedoheptulose 7-phosphate 1-phosphotransferase (rxn01343): ADP + H(+) + D-sedoheptulose 1,7-bisphosphate <=> ATP + D-sedoheptulose 7-phosphate [cytoplasm]. Genes: peg.1563
- Phosphatidylglycerol synthase (n-C16:0) (rxn09111): CMP + Phosphatidylglycerophosphate dihexadecanoyl <=> sn-glycerol 3-phosphate + CDP-1,2-dihexadecanoylglycerol [cytoplasm]. Genes: peg.1388
- Phosphatidylglycerol synthase (n-C16:1) (rxn09112): CMP + Phosphatidylglycerophosphate dihexadec-9-enoyl <=> sn-glycerol 3-phosphate + CDP-1,2-dihexadec-9-enoylglycerol [cytoplasm]. Genes: peg.1388
- Phosphatidylglycerol synthase (n-C18:0) (rxn09113): CMP + Phosphatidylglycerophosphate dioctadecanoyl <=> 1,2-dioctadecanoyl-sn-glycero-3-cytidine 5'-diphosphate + sn-glycerol 3-phosphate [cytoplasm]. Genes: peg.1388
- ATP:(R)-5-phosphomevalonate phosphotransferase (rxn02322): ADP + (R)-5-diphosphomevalonate <=> ATP + (R)-5-phosphomevalonate [cytoplasm]. Genes: peg.2894
- UTP:N-acetyl-alpha-D-glucosamine-1-phosphate uridylyltransferase (rxn00293): UTP + N-acetyl-D-mannosamine 1-phosphate + H(+) <=> diphosphate + UDP-N-acetyl-alpha-D-glucosamine [cytoplasm]. Genes: peg.196
- UDPMurAc(oyl-L-Ala-D-gamma-Glu-L-Lys-D-Ala-D-Ala):undecaprenyl-phosphate phospho-N-acetylmuramoyl-pentapeptide-transferase (rxn03903): UMP + Mur2Ac(oyl-L-Ala-gamma-D-Glu-L-Lys-D-Ala-D-Ala)-di-trans,octa-cis-undecaprenyl diphosphate <=> all-trans-undecaprenyl phosphate + UDP-N-acetyl-alpha-D-muramoyl-L-alanyl-gamma-D-glutamyl-L-lysyl-D-alanyl-D-alanine [cytoplasm]. Genes: peg.2028
- ATP:L-xylulose 1-phosphotransferase (rxn01390): ADP + L-xylulose 1-phosphate <=> ATP + Lyxulose + H(+) [cytoplasm]. Genes: peg.2838
- UDP-N-acetyl-D-glucosamine:undecaprenyl-phosphate N-acetyl-D-glucosamine phosphotransferase (rxn08040): N-acetyl-alpha-D-glucosaminyl-di-trans,octa-cis-undecaprenyl diphosphate + UMP <=> UDP-N-acetyl-alpha-D-glucosamine + all-trans-undecaprenyl phosphate [cytoplasm]. Genes: peg.951 or peg.2509
- CoA:apo-[acyl-carrier-protein] pantetheinephosphotransferase (rxn06023): adenosine 3',5'-bisphosphate + ACP <=> CoA + Apoprotein [acyl carrier protein] [cytoplasm]. Genes: peg.878
- ATP:carbamate phosphotransferase (rxn00114): ADP + carbamoyl phosphate + 2 H(+) <=> ATP + CO2 + NH4(+) [cytoplasm]. Genes: peg.39
- ATP:4-(Cytidine 5'-diphospho)-2-C-methyl-D-erythritol 2-phosphotransferase (rxn03908): ADP + 4-CDP-2-C-methyl-D-erythritol 2-phosphate + H(+) <=> ATP + 4-CDP-2-C-methyl-D-erythritol [cytoplasm]. Genes: peg.188
- CTP: 2-C-Methyl-D-erythritol 4-phosphate cytidylyltransferase (rxn03907): CTP + H(+) + 2-C-methyl-D-erythritol 4-phosphate <=> diphosphate + 4-CDP-2-C-methyl-D-erythritol [cytoplasm]. Genes: peg.233
- CDP-diacylglycerol synthetase (n-C14:0) (rxn08307): CTP + 1,2-ditetradecanoyl-sn-glycerol 3-phosphate <=> diphosphate + CDP-1,2-ditetradecanoylglycerol [cytoplasm]. Genes: peg.1308
- CDP-diacylglycerol synthetase (n-C14:1) (rxn08308): CTP + 1,2-ditetradec-7-enoyl-sn-glycerol 3-phosphate <=> diphosphate + CDP-1,2-ditetradec-7-enoylglycerol [cytoplasm]. Genes: peg.1308
- CDP-diacylglycerol synthetase (n-C16:0) (rxn08309): CTP + 1,2-dihexadecanoyl-sn-glycerol 3-phosphate <=> diphosphate + CDP-1,2-dihexadecanoylglycerol [cytoplasm]. Genes: peg.1308
- CDP-diacylglycerol synthetase (n-C16:1) (rxn08310): CTP + 1,2-dihexadec-9-enoyl-sn-glycerol 3-phosphate <=> diphosphate + CDP-1,2-dihexadec-9-enoylglycerol [cytoplasm]. Genes: peg.1308
- CDP-diacylglycerol synthetase (n-C18:0) (rxn08311): CTP + 1,2-dioctadecanoyl-sn-glycerol 3-phosphate <=> diphosphate + 1,2-dioctadecanoyl-sn-glycero-3-cytidine 5'-diphosphate [cytoplasm]. Genes: peg.1308
- CDP-diacylglycerol synthetase (n-C18:1) (rxn08312): CTP + 1,2-dioctadec-11-enoyl-sn-glycerol 3-phosphate <=> diphosphate + CDP-1,2-dioctadec-11-enoylglycerol [cytoplasm]. Genes: peg.1308
- ATP:dGMP phosphotransferase (rxn01509): ADP + dGDP <=> ATP + dGMP [cytoplasm]. Genes: peg.1819
- ATP:deoxyguanosine 5'-phosphotransferase (rxn01444): ADP + H(+) + dGMP <=> ATP + 2'-deoxyguanosine [cytoplasm]. Genes: peg.1697
- ATP:GMP phosphotransferase (rxn00239): GMP + ATP <=> GDP + ADP [cytoplasm]. Genes: peg.1819
- Guanylate kinase (rxn09562): GMP + dATP <=> GDP + dADP [cytoplasm]. Genes: peg.1819
- ATP:GTP 3'-diphosphotransferase (rxn00303): GTP + ATP <=> AMP + guanosine 3'-diphosphate 5'-triphosphate [cytoplasm]. Genes: peg.806 or peg.1515 or peg.959
- ATP:4-amino-5-hydroxymethyl-2-methylpyrimidine 5-phosphotransferase (rxn02484): 4-amino-2-methyl-5-(phosphooxymethyl)pyrimidine + ADP + H(+) <=> 4-amino-5-hydroxymethyl-2-methylpyrimidine + ATP [cytoplasm]. Genes: peg.314 or peg.656
- ATP:UDP phosphotransferase (rxn00117): UTP + ADP <=> UDP + ATP [cytoplasm]. Genes: peg.1920
- ATP:CDP phosphotransferase (rxn00409): CDP + ATP <=> CTP + ADP [cytoplasm]. Genes: peg.1920
- ATP:nicotinamide-nucleotide adenylyltransferase (rxn02155): deamido-NAD(+) + diphosphate <=> nicotinate beta-D-ribonucleotide + ATP + H(+) [cytoplasm]. Genes: peg.1480
- Phosphatidylglycerol synthase (n-C12:0) (rxn09108): CMP + Phosphatidylglycerophosphate (didodecanoyl, n-C12:0) <=> sn-glycerol 3-phosphate + CDP-1,2-didodecanoylglycerol [cytoplasm]. Genes: peg.1388
- ATP:sulfate adenylyltransferase (rxn00379): adenosine 5'-phosphosulfate + diphosphate <=> ATP + H(+) + sulfate [cytoplasm]
- ATP:UMP phosphotransferase (rxn00119): UDP + ADP <=> UMP + ATP [cytoplasm]. Genes: peg.1305
- ATP:uridine 5'-phosphotransferase (rxn00709): uridine + ATP <=> ADP + UMP + H(+) [cytoplasm]. Genes: peg.1489
- GTP:uridine 5'-phosphotransferase (rxn00713): uridine + GTP <=> GDP + UMP + H(+) [cytoplasm]. Genes: peg.1489
- UTP:cytidine 5'-phosphotransferase (rxn00368): UTP + cytidine <=> UDP + CMP + H(+) [cytoplasm]. Genes: peg.1489
- UTP:uridine 5'-phosphotransferase (rxn00712): UTP + uridine <=> UDP + UMP + H(+) [cytoplasm]. Genes: peg.1489
- ITP:cytidine 5'-phosphotransferase (rxn00707): CMP + IDP + H(+) <=> ITP + cytidine [cytoplasm]. Genes: peg.1930
- ATP:IDP phosphotransferase (rxn00515): ITP + ADP <=> IDP + ATP [cytoplasm]. Genes: peg.1920
- ATP:D-ribose-5-phosphate diphosphotransferase (rxn00770): alpha-D-ribofuranose 5-phosphate + ATP <=> 5-phospho-alpha-D-ribose 1-diphosphate + AMP + 3 H(+) [cytoplasm]. Genes: peg.197 or peg.504
- ITP:uridine 5'-phosphotransferase (rxn00715): uridine + ITP <=> IDP + UMP + H(+) [cytoplasm]. Genes: peg.1489
- ATP:pantetheine-4'-phosphate adenylyltransferase (rxn02175): 3'-dephospho-CoA + diphosphate <=> ATP + H(+) + (R)-4'-phosphopantetheine [cytoplasm]. Genes: peg.2043
- ATP:GDP phosphotransferase (rxn00237): GDP + ATP <=> GTP + ADP [cytoplasm]. Genes: peg.1920
- ATP:CMP phosphotransferase (rxn00364): CDP + ADP <=> CMP + ATP [cytoplasm]. Genes: peg.1930
- CDP-diacylglycerol synthetase (n-C12:0) (rxn08306): CTP + 1,2-didodecanoyl-sn-glycerol 3-phosphate <=> diphosphate + CDP-1,2-didodecanoylglycerol [cytoplasm]. Genes: peg.1308
- dATP:cytidine 5'-phosphotransferase (rxn01128): CMP + H(+) + dADP <=> cytidine + dATP [cytoplasm]. Genes: peg.1489
- dATP:uridine 5'-phosphotransferase (rxn01129): uridine + dATP <=> UMP + H(+) + dADP [cytoplasm]. Genes: peg.1489
- dCTP:cytidine 5'-phosphotransferase (rxn01705): CMP + H(+) + dCDP <=> cytidine + dCTP [cytoplasm]. Genes: peg.1489
- dCTP:uridine 5'-phosphotransferase (rxn01674): uridine + dCTP <=> UMP + H(+) + dCDP [cytoplasm]. Genes: peg.1489
- dGTP:cytidine 5'-phosphotransferase (rxn01510): CMP + H(+) + dGDP <=> cytidine + dGTP [cytoplasm]. Genes: peg.1489
- dGTP:uridine 5'-phosphotransferase (rxn01370): uridine + dGTP <=> UMP + H(+) + dGDP [cytoplasm]. Genes: peg.1489
- ATP:dephospho-CoA 3'-phosphotransferase (rxn00100): 3'-dephospho-CoA + ATP => ADP + CoA + H(+) [cytoplasm]. Genes: peg.1555
- dTTP:cytidine 5'-phosphotransferase (rxn01515): CMP + dTDP + H(+) <=> cytidine + dTTP [cytoplasm]. Genes: peg.1489
- dTTP:uridine 5'-phosphotransferase (rxn01516): uridine + dTTP <=> UMP + dTDP + H(+) [cytoplasm]. Genes: peg.1489
- dUTP:cytidine 5'-phosphotransferase (rxn01706): CMP + H(+) + dUDP <=> cytidine + dUTP [cytoplasm]. Genes: peg.1489
- dUTP:uridine 5'-phosphotransferase (rxn01679): uridine + dUTP <=> UMP + H(+) + dUDP [cytoplasm]. Genes: peg.1489
- ATP:3-phospho-D-glycerate 1-phosphotransferase (rxn01100): (2R)-3-phospho-glyceroyl phosphate + ADP <=> ATP + (2R)-3-phosphoglycerate [cytoplasm]. Genes: peg.2448
- ATP:glycerol 3-phosphotransferase (rxn00615): ADP + sn-glycerol 3-phosphate + H(+) <=> ATP + glycerol [cytoplasm]. Genes: peg.1026 or peg.1530
- ATP:D-Gluconate 6-phosphotransferase (rxn01275): ADP + 6-phospho-D-gluconate + H(+) <=> D-gluconate + ATP [cytoplasm]. Genes: peg.2701
- dTTP:alpha-D-glucose-1-phosphate thymidylyltransferase (rxn01675): diphosphate + dTDP-alpha-D-glucose <=> alpha-D-glucose 1-phosphate + H(+) + dTTP [cytoplasm]. Genes: peg.1073
- ATP:D-tagatose-6-phosphate 1-phosphotransferase (rxn02314): D-tagatofuranose 6-phosphate + ATP <=> ADP + D-tagatofuranose 1,6-bisphosphate + H(+) [cytoplasm]. Genes: peg.1563 or peg.2326
- ATP:D-fructose-6-phosphate 1-phosphotransferase (rxn00545): beta-D-fructose 6-phosphate + ATP <=> ADP + beta-D-fructose 1,6-bisphosphate + H(+) [cytoplasm]. Genes: peg.1563
- ATP:D-fructose-1-phosphate 6-phosphotransferase (rxn01492): ADP + beta-D-fructose 1,6-bisphosphate + H(+) <=> beta-D-fructose 1-phosphate + ATP [cytoplasm]. Genes: peg.2326
- UTP:alpha-D-glucose-1-phosphate uridylyltransferase (rxn00213): UTP + alpha-D-glucose 1-phosphate + H(+) <=> diphosphate + UDP-alpha-D-glucose [cytoplasm]. Genes: peg.1070
- R05223 (rxn03538): GMP + adenosylcob(III)alamin + H(+) <=> adenosylcob(III)inamide-GDP + alpha-ribazole [cytoplasm]. Genes: peg.1140
- ATP:L-rhamnulose 1-phosphotransferase (rxn02161): ADP + L-rhamnulose 1-phosphate + H(+) <=> L-rhamnulose + ATP [cytoplasm]. Genes: peg.2838
- CTP:sn-glycerol-3-phosphate cytidylyltransferase (rxn00621): CTP + sn-glycerol 3-phosphate + H(+) <=> diphosphate + CDP-glycerol [cytoplasm]. Genes: peg.1081
- R06558 (rxn04413): GDP + adenosylcob(III)inamide phosphate + H(+) <=> GTP + adenosylcob(III)inamide [cytoplasm]. Genes: peg.1139
- R05222 (rxn03537): GTP + adenosylcob(III)inamide phosphate + H(+) <=> diphosphate + adenosylcob(III)inamide-GDP [cytoplasm]. Genes: peg.1139
- R05221 (rxn03536): ADP + adenosylcob(III)inamide phosphate + H(+) <=> adenosylcob(III)inamide + ATP [cytoplasm]. Genes: peg.1139
- ATP:cytidine 5'-phosphotransferase (rxn00365): CMP + ADP + H(+) <=> cytidine + ATP [cytoplasm]. Genes: peg.1489
- GTP:cytidine 5'-phosphotransferase (rxn00369): GDP + CMP + H(+) <=> GTP + cytidine [cytoplasm]. Genes: peg.1489
- ATP:D-glucose 6-phosphotransferase (rxn00216): ADP + D-glucose 6-phosphate + H(+) <=> D-glucose + ATP [cytoplasm]. Genes: peg.1331
- ATP:riboflavin 5'-phosphotransferase (rxn00392): ADP + FMN <=> ATP + 2 H(+) + riboflavin [cytoplasm]. Genes: peg.722 or peg.1321
- ATP:FMN adenylyltransferase (rxn00122): FMN + ATP + H(+) => diphosphate + FAD [cytoplasm]. Genes: peg.722 or peg.1321
- ATP:N-acetyl-L-glutamate 5-phosphotransferase (rxn01917): ADP + N-acetyl-L-glutamyl 5-phosphate <=> ATP + N-acetyl-L-glutamate [cytoplasm]. Genes: peg.1581
- ATP:L-aspartate 4-phosphotransferase (rxn00337): ADP + 4-phospho-L-aspartate <=> L-aspartate + ATP [cytoplasm]. Genes: peg.1227 or peg.1428 or peg.2364
- ATP:acetate phosphotransferase (rxn00225): ADP + acetyl phosphate <=> ATP + acetate [cytoplasm]. Genes: peg.1573
- ATP:AMP phosphotransferase (rxn00097): 2 ADP <=> AMP + ATP [cytoplasm]. Genes: peg.2601
- adenylate kinase (Inorganic triphosphate) (rxn10052): ADP + diphosphate <=> AMP + H(+) + triphosphate [cytoplasm]. Genes: peg.2601
- ATP:nicotinamide-nucleotide adenylyltransferase (rxn00105): diphosphate + NAD(+) <=> ATP + H(+) + beta-nicotinamide D-ribonucleotide [cytoplasm]. Genes: peg.1480
- ATP:propanoate phosphotransferase (rxn00985): propanoate + ATP <=> ADP + propanoyl phosphate [cytoplasm]. Genes: peg.1160 or peg.1573
- ATP:dAMP phosphotransferase (rxn01127): ADP + dADP <=> ATP + dAMP [cytoplasm]. Genes: peg.2601
- ATP:dGDP phosphotransferase (rxn01353): ADP + dGTP <=> ATP + dGDP [cytoplasm]. Genes: peg.1920
- ATP:butanoate 1-phosphotransferase (rxn01236): ADP + butanoyl phosphate <=> ATP + butanoate [cytoplasm]. Genes: peg.1362
- ATP:dCMP phosphotransferase (rxn01219): ADP + dCDP <=> ATP + dCMP [cytoplasm]. Genes: peg.1930
- ATP:deoxyadenosine 5'-phosphotransferase (rxn01508): ADP + H(+) + dAMP <=> ATP + 2'-deoxyadenosine [cytoplasm]. Genes: peg.1697
- diacylglycerol kinase (n-C12:0) (rxn08294): ADP + 1,2-didodecanoyl-sn-glycerol 3-phosphate <=> ATP + 1,2-Diacyl-sn-glycerol (didodecanoyl, n-C12:0) [cytoplasm]. Genes: peg.1456
- diacylglycerol kinase (n-C14:1) (rxn08296): ADP + 1,2-ditetradec-7-enoyl-sn-glycerol 3-phosphate <=> ATP + 1,2-Diacyl-sn-glycerol (ditetradec-7-enoyl, n-C14:1) [cytoplasm]. Genes: peg.1456
- diacylglycerol kinase (n-C16:1) (rxn08298): ADP + 1,2-dihexadec-9-enoyl-sn-glycerol 3-phosphate <=> ATP + 1,2-Diacyl-sn-glycerol (dihexadec-9-enoyl, n-C16:1) [cytoplasm]. Genes: peg.1456
- diacylglycerol kinase (n-C18:1) (rxn08300): ADP + 1,2-dioctadec-11-enoyl-sn-glycerol 3-phosphate <=> ATP + 1,2-Diacyl-sn-glycerol (dioctadec-11-enoyl, n-C18:1) [cytoplasm]. Genes: peg.1456
- Phosphoenolpyruvate:glycerone phosphotransferase (rxn00745): pyruvate + dihydroxyacetone phosphate <=> dihydroxyacetone + phosphoenolpyruvate [cytoplasm]. Genes: (peg.2684 and peg.2685 and peg.2686 and peg.994 and peg.995) or (peg.344 and peg.345 and peg.994 and peg.995) or (peg.348 and peg.994 and peg.995)
- ATP:dTMP phosphotransferase (rxn01513): ADP + dTDP <=> ATP + dTMP [cytoplasm]. Genes: peg.2682
- ATP:deoxyuridine 5'-phosphotransferase (rxn01518): ADP + H(+) + dUMP <=> ATP + 2'-deoxyuridine [cytoplasm]. Genes: peg.2534

Group: Transferases: transferring phosphorus-containing groups (EC 2.7)
